Bradi4g33740 targets
Brachypodium distachyon, PlantRegMap

Method: promoter motif matches that lie in conserved elements or pass the FunTFBS conservation filter

Targets with a functional binding site (FunTFBS) (13):
Bradi1g05860, Bradi1g22830, Bradi1g29611, Bradi1g44270, Bradi1g54100, Bradi1g74780, Bradi1g76732, Bradi2g01466, Bradi2g46260, Bradi3g33103, Bradi3g52096, Bradi5g07865, Bradi5g13940

Targets with a motif in a conserved element (34):
Bradi4g05469, Bradi2g25887, Bradi4g03455, Bradi1g13550, Bradi1g05570, Bradi1g63890, Bradi3g36960, Bradi1g78123, Bradi3g09690, Bradi5g13241, Bradi2g20170, Bradi2g46093, Bradi3g42532, Bradi2g23004, Bradi2g23357, Bradi3g30165, Bradi2g42730, Bradi1g43402, Bradi2g12470, Bradi4g35206, Bradi1g63600, Bradi2g51540, Bradi4g23978, Bradi2g40582, Bradi1g34660,
Bradi2g05880, Bradi4g27720, Bradi5g11860, Bradi1g70820, Bradi4g06665, Bradi4g06670, Bradi4g13523, Bradi4g09237, Bradi2g13223
